RNA processing > organelle machinery > pre-mRNA splicing > plastidial RNA splicing > splicing factor (OTP70)
Vanilla planifolia, MapMan bin assignment (PLAZA 5.0)

Identifier: 16.11.4.1.5
Parent bin: RNA processing > organelle machinery > pre-mRNA splicing > plastidial RNA splicing

Genes assigned to this bin (1):
- HPP92_015063
